Coenzyme metabolism > phylloquinone biosynthesis > 2-phytyl-1,4-naphthoquinone methyltransferase (MenG)
Avicennia marina, MapMan bin assignment (PLAZA 5.0)

Identifier: 7.14.8
Parent bin: Coenzyme metabolism > phylloquinone biosynthesis

Genes assigned to this bin (1):
- MSTRG.2407
